XMP biosynthesis via de novo pathway in Methanospirillum stamsii

Class: Purine metabolism. Proteins placed by automatic annotation (unreviewed entries).

Sub-pathway: XMP from IMP
Step 1 of 1: IMP dehydrogenase (EC 1.1.1.205). Genes: guaB (DLD82_04625, A0A2V2NA11)
  IMP + NAD(+) + H2O = XMP + NADH + H(+) [RHEA:11708]
